Organism: Actinocrinis puniceicyclus. Proteins placed by automatic annotation (unreviewed entries).

Sub-pathway: L-cysteine from L-homocysteine and L-serine
Step 1 of 2: cystathionine beta-synthase (EC 4.2.1.22). Genes: KGA66_19185 (A0A8J8BDE8)
  L-homocysteine + L-serine = L,L-cystathionine + H2O [RHEA:10112]

Pathway: L-cysteine biosynthesis (amino-acid biosynthesis) in Actinocrinis puniceicyclus.
